AMP biosynthesis via salvage pathway in Marinicauda salina

Class: Purine metabolism. Proteins placed by automatic annotation (unreviewed entries).

Sub-pathway: AMP from ADP
Step 1 of 1: adenylate kinase (EC 2.7.4.3). Genes: adk (DDZ18_12250, A0A2U2BR97)
  AMP + ATP = 2 ADP [RHEA:12973]

Sub-pathway: AMP from adenine
Step 1 of 1: adenine phosphoribosyltransferase (EC 2.4.2.7). Genes: apt (DDZ18_10915, A0A2U2BRR9)
  AMP + diphosphate = 5-phospho-alpha-D-ribose 1-diphosphate + adenine [RHEA:16609]
